A KEGG organism pathway
Organism: Vigna radiata (mung bean) (Eukaryotes > Plants > Eudicots > Pea family)
Genes are placed on KEGG's reference pathway by orthology. The organism may not use every step.

Reaction sequence 1:
1. L-Aspartate => 4-Phospho-L-aspartate. ATP + L-Aspartate <=> ADP + 4-Phospho-L-aspartate (R00480, EC 2.7.2.4). Catalysed by aspartate kinase: 106773079; bifunctional aspartokinase / homoserine dehydrogenase 1: 106754610, 106778250.
2. 4-Phospho-L-aspartate => L-Aspartate 4-semialdehyde. L-Aspartate 4-semialdehyde + Orthophosphate + NADP+ <=> 4-Phospho-L-aspartate + NADPH + H+ (R02291, EC 1.2.1.11). Catalysed by aspartate-semialdehyde dehydrogenase: 106763748.
3. L-Aspartate 4-semialdehyde => (2S,4S)-4-Hydroxy-2,3,4,5-tetrahydrodipicolinate. L-Aspartate 4-semialdehyde + Pyruvate <=> (2S,4S)-4-Hydroxy-2,3,4,5-tetrahydrodipicolinate + H2O (R10147, EC 4.3.3.7). Catalysed by 4-hydroxy-tetrahydrodipicolinate synthase: 106753014, 106767755.
4. (2S,4S)-4-Hydroxy-2,3,4,5-tetrahydrodipicolinate => 2,3,4,5-Tetrahydrodipicolinate. 2,3,4,5-Tetrahydrodipicolinate + NAD+ + H2O <=> (2S,4S)-4-Hydroxy-2,3,4,5-tetrahydrodipicolinate + NADH + H+ (R04198, EC 1.17.1.8). Catalysed by 4-hydroxy-tetrahydrodipicolinate reductase: 106758627. Alternatively: 2,3,4,5-Tetrahydrodipicolinate + NADP+ + H2O <=> (2S,4S)-4-Hydroxy-2,3,4,5-tetrahydrodipicolinate + NADPH + H+ (R04199, EC 1.17.1.8). Catalysed by 4-hydroxy-tetrahydrodipicolinate reductase: 106758627.
5. 2,3,4,5-Tetrahydrodipicolinate <=> LL-2,6-Diaminoheptanedioate. LL-2,6-Diaminoheptanedioate + 2-Oxoglutarate <=> 2,3,4,5-Tetrahydrodipicolinate + L-Glutamate + H2O (R07613, EC 2.6.1.83). Catalysed by LL-diaminopimelate aminotransferase: 106769459, 106775574.
6. LL-2,6-Diaminoheptanedioate <=> meso-2,6-Diaminoheptanedioate (R02735, EC 5.1.1.7). Catalysed by diaminopimelate epimerase: 106757894.
7. meso-2,6-Diaminoheptanedioate => L-Lysine. meso-2,6-Diaminoheptanedioate <=> L-Lysine + CO2 (R00451, EC 4.1.1.20). Catalysed by diaminopimelate decarboxylase: 106757904.

Further reactions:
L-Homoserine <=> L-Aspartate 4-semialdehyde. L-Homoserine + NAD+ <=> L-Aspartate 4-semialdehyde + NADH + H+ (R01773, EC 1.1.1.3). Catalysed by bifunctional aspartokinase / homoserine dehydrogenase 1: 106754610, 106778250.
L-Homoserine <=> L-Aspartate 4-semialdehyde. L-Homoserine + NADP+ <=> L-Aspartate 4-semialdehyde + NADPH + H+ (R01775, EC 1.1.1.3). Catalysed by bifunctional aspartokinase / homoserine dehydrogenase 1: 106754610, 106778250.

The pathway described above: Lysine biosynthesis - Vigna radiata (mung bean)
KEGG pathway vra00300
Class: Metabolism > Amino acid metabolism

Modules complete in this genome:
Lysine biosynthesis, DAP aminotransferase pathway, aspartate => lysine (M00527)
